Bacterial secretion system - Tenacibaculum dicentrarchi
KEGG pathway tdi03070
Organism: Tenacibaculum dicentrarchi (Prokaryotes > Bacteria > Bacteroidota > Tenacibaculum)
Genes are placed on KEGG's reference pathway by orthology. The organism may not use every step.
Class: Environmental Information Processing > Membrane transport

Gram-negative bacteria secrete a wide range of proteins whose functions include biogenesis of organelles, such as pilli and flagella, nutrient acquisition, virulence, and efflux of drugs and other toxins. Six distinct secretion systems have been shown to mediate protein export through the inner and outer membranes of Gram-negative bacteria. These pathways are highly conserved throughout the Gram-negative bacterial species. In Gram-positive bacteria, secreted proteins are commonly translocated across the single membrane by the Sec pathway or the two-arginine (Tat) pathway.

## Genes
- AUW17_11330: transporter [K12340]
- AUW17_10610: preprotein translocase subunit SecD [K12257]
- AUW17_09345: preprotein translocase subunit SecE [K03073]
- AUW17_10355: preprotein translocase subunit SecG [K03075]
- AUW17_04080: preprotein translocase subunit SecY [K03076]
- AUW17_04310: preprotein translocase [K03210]
- AUW17_04650: hypothetical protein [K03217]
- secA (AUW17_07965): preprotein translocase subunit SecA [K03070; EC 7.4.2.8]
- AUW17_03705: signal recognition particle-docking protein FtsY [K03110]
- AUW17_11695: hypothetical protein [K03071]
- AUW17_06935: signal recognition particle [K03106; EC 3.6.5.4]
- AUW17_00015: hypothetical protein [K03116]
- AUW17_01230: Sec-independent protein secretion pathway component [K03116]
- AUW17_04970: preprotein translocase subunit TatC [K03118]
